Trehalose biosynthesis in Oxalobacter formigenes OXCC13

Class: Glycan biosynthesis. Proteins placed by automatic annotation (unreviewed entries).

Member: trehalose-phosphatase (EC 3.1.3.12). Genes: otsB (OFBG_00431, C3X877)
  alpha,alpha-trehalose 6-phosphate + H2O = alpha,alpha-trehalose + phosphate [RHEA:23420]
